Methylglyoxal Metabolism in Streptomyces griseus subsp griseus NBRC 13350
Subsystem of EMBL GEMs Streptomyces griseus subsp griseus NBRC 13350, a genome-scale metabolic model of Streptomyces griseus subsp griseus NBRC 13350. It holds 3 reactions and 8 genes.
The model file names no subsystems; reactions are grouped by the subsystem or pathway that their identifiers have in BiGG, VMH, KEGG or MetaCyc, so a group may be only a fragment of its pathway.

reaction | equation | compartment | EC | gene rule | PMID
Hydroxyacylglutathione hydrolase | H2O + (R)-S-Lactoylglutathione → Reduced glutathione + H+ + D-Lactate | cytosol | 3.1.2.6 | WP_003970338.1 or WP_012379817.1 or WP_042496891.1 | -
Methylglyoxal synthase | Dihydroxyacetone phosphate → Methylglyoxal + Phosphate | cytosol | 4.2.3.3 | WP_012379695.1 (can also be spontaneous) | -
Aldose reductase (methylglyoxal) | H+ + Methylglyoxal + NADPH → Acetol + NADP+ | cytosol | 1.1.1.- | WP_003965020.1 or WP_012378433.1 or WP_012379251.1 or WP_042495713.1 | -